Pathway: Fluorobenzoate degradation - Breznakiella homolactica
KEGG pathway bhc00364
Organism: Breznakiella homolactica (Prokaryotes > Bacteria > Spirochaetota > Breznakiella)
Projected from a reference pathway through KEGG orthologs, so not all of it need apply to this organism.
Class: Metabolism > Xenobiotics biodegradation and metabolism

Reactions
* 5-Fluoromuconolactone => 2-Maleylacetate. 5-Fluoromuconolactone + H2O <=> 2-Maleylacetate + Hydrofluoric acid (R08120, EC 3.1.1.45). Catalysed by carboxymethylenebutenolidase: JFL75_16650.
* 4-Fluoromuconolactone => 2-Maleylacetate. 4-Fluoromuconolactone + H2O <=> 2-Maleylacetate + Hydrofluoric acid (R08121, EC 3.1.1.45). Catalysed by carboxymethylenebutenolidase: JFL75_16650.
